Amino Acid Metabolism in Bradyrhizobium lablabi CCBAU 23086
Subsystem of EMBL GEMs Bradyrhizobium lablabi CCBAU 23086, a genome-scale metabolic model of Bradyrhizobium lablabi CCBAU 23086. It holds 7 reactions and 5 genes.
The model file names no subsystems; reactions are grouped by the subsystem or pathway that their identifiers have in BiGG, VMH, KEGG or MetaCyc, so a group may be only a fragment of its pathway.

- L-Alanine + H2O + NAD+ => H+ + NADH + Ammonium + Pyruvate in the cytosol. L-alanine dehydrogenase (EC 1.4.1.1), encoded by WP_057857679.1.
- Acetyl-CoA + H2O + Pyruvate => CoA + H+ + Citramalate in the cytosol. Citramalate synthase, encoded by WP_057857095.1.
- Citramalate <=> H2O + Citraconate in the cytosol. Citramalate dehydratase, no gene assigned.
- H2O + Citraconate <=> D-erythro-3-Methylmalate in the cytosol. 3-methylmalate hydratase (EC 4.2.1.35), no gene assigned.
- NAD+ + D-erythro-3-Methylmalate => H+ + NADH + 2-methyl-3-oxosuccinate in the cytosol. 3-methylmalate dehydrogenase (EC 1.1.1), encoded by WP_057862633.1.
- H+ + 2-methyl-3-oxosuccinate => 2-Oxobutanoate + CO2 in the cytosol. 2-methyl-3-oxosuccinate decarboxylation (EC 4.1.1.3), spontaneous (no gene).
- N2-Acetyl-L-ornithine + L-Glutamate <=> N-Acetyl-L-glutamate + Ornithine in the cytosol. Ornithine transacetylase (EC 2.3.1.35), encoded by WP_057860625.1 or WP_057863293.1.

Genes: WP_057862633.1, WP_057857679.1, WP_057857095.1, WP_057860625.1, WP_057863293.1